Organism: Actinomadura spongiicola. Proteins placed by automatic annotation (unreviewed entries).

Member: maltokinase (EC 2.7.1.175). Genes: D0T12_34005 (A0A372G6J4), D0T12_24250 (A0A372GB27)
  D-maltose + ATP = alpha-maltose 1-phosphate + ADP + H(+) [RHEA:31915]
Other members. Genes: glgB (D0T12_34020, A0A372G788)

Pathway: glycogen biosynthesis (glycan biosynthesis) in Actinomadura spongiicola.
